EMBL GEMs Apibacter mensalis R 53146: Transport, Outer Membrane
Organism: Apibacter mensalis R 53146
8 reactions and 3 genes.
The model file names no subsystems; reactions are grouped by the subsystem or pathway that their identifiers have in BiGG, VMH, KEGG or MetaCyc, so a group may be only a fragment of its pathway.

1. 4-hydroxybenzaldehyde transport via diffusion (extracellular to periplasm)
   4-Hydroxybenzaldehyde [extracellular space] <-> 4-Hydroxybenzaldehyde [periplasm]
   Genes: WP_055425452.1 or WP_073961206.1

2. Arsenate transporter (extracellular to periplasm)
   Arsenate [extracellular space] <-> Arsenate [periplasm]
   Genes: WP_055425452.1 or WP_073961206.1

3. Benzoate transport via diffusion (extracellular to periplasm)
   Benzoate [extracellular space] <-> Benzoate [periplasm]
   Genes: WP_055425452.1 or WP_073961206.1

4. Guanine transport via diffusion (extracellular to periplasm)
   Guanine [extracellular space] <-> Guanine [periplasm]
   Genes: WP_055425452.1 or WP_073961206.1

5. 4-hydroxyphenylacetate transport via diffusion (extracellular to periplasm)
   4-Hydroxyphenylacetate [extracellular space] <-> 4-Hydroxyphenylacetate [periplasm]
   Genes: WP_055425511.1

6. KDO(2)-lipid IV A transport via vector (periplasm to extracellular)
   KDO(2)-lipid IV(A) [periplasm] -> KDO(2)-lipid IV(A) [extracellular space]

7. Protoheme transport irreversible out via diffusion (periplasm to extracellular)
   Protoheme [periplasm] -> Protoheme [extracellular space]

8. Toluene  outer membrane porin transport
   Toluene [extracellular space] <-> Toluene [periplasm]
   Genes: WP_055425452.1 or WP_073961206.1